# Monobactam biosynthesis - Escherichia coli BL21(DE3)
KEGG pathway ebl00261
Organism: Escherichia coli BL21(DE3) (Prokaryotes > Bacteria > Enterobacteria > Escherichia)
Derived from the reference map by orthology, which does not show that the pathway is active here.
Class: Metabolism > Biosynthesis of other secondary metabolites

[Reactions]
  L-Aspartate => 4-Phospho-L-aspartate. ATP + L-Aspartate <=> ADP + 4-Phospho-L-aspartate (R00480, EC 2.7.2.4). Catalysed by aspartate kinase: lysC (ECD_03896); bifunctional aspartokinase / homoserine dehydrogenase 1: thrA (ECD_00002); bifunctional aspartokinase / homoserine dehydrogenase 2: metL (ECD_03826).
  Sulfate => Adenylyl sulfate. ATP + Sulfate <=> Diphosphate + Adenylyl sulfate (R00529, EC 2.7.7.4). Catalysed by sulfate adenylyltransferase subunit 1: cysN (ECD_02601); sulfate adenylyltransferase subunit 2: cysD (ECD_02602).
  Pyruvate + L-Aspartate 4-semialdehyde => (2S,4S)-4-Hydroxy-2,3,4,5-tetrahydrodipicolinate. L-Aspartate 4-semialdehyde + Pyruvate <=> (2S,4S)-4-Hydroxy-2,3,4,5-tetrahydrodipicolinate + H2O (R10147, EC 4.3.3.7). Catalysed by 4-hydroxy-tetrahydrodipicolinate synthase: dapA (ECD_02370).
  (2S,4S)-4-Hydroxy-2,3,4,5-tetrahydrodipicolinate => 2,3,4,5-Tetrahydrodipicolinate. 2,3,4,5-Tetrahydrodipicolinate + NAD+ + H2O <=> (2S,4S)-4-Hydroxy-2,3,4,5-tetrahydrodipicolinate + NADH + H+ (R04198, EC 1.17.1.8). Catalysed by 4-hydroxy-tetrahydrodipicolinate reductase: dapB (ECD_00035).
  (2S,4S)-4-Hydroxy-2,3,4,5-tetrahydrodipicolinate => 2,3,4,5-Tetrahydrodipicolinate. 2,3,4,5-Tetrahydrodipicolinate + NADP+ + H2O <=> (2S,4S)-4-Hydroxy-2,3,4,5-tetrahydrodipicolinate + NADPH + H+ (R04199, EC 1.17.1.8). Catalysed by 4-hydroxy-tetrahydrodipicolinate reductase: dapB.

[Other genes on the map]
  asd (ECD_03285): aspartate-semialdehyde dehydrogenase, NAD(P)-binding [K00133; EC 1.2.1.11]
